Purine nucleoside salvage in Clostridium neonatale

Class: Purine metabolism. Proteins placed by automatic annotation (unreviewed entries).

Member: purine-nucleoside phosphorylase (EC 2.4.2.1). Genes: CQ394_08130 (A0A2A7MJ94)
  a purine 2'-deoxy-D-ribonucleoside + phosphate = a purine nucleobase + 2-deoxy-alpha-D-ribose 1-phosphate [RHEA:36431]
